# Terpenoid backbone biosynthesis - Shewanella psychropiezotolerans
KEGG pathway spsh00900
Organism: Shewanella psychropiezotolerans (Prokaryotes > Bacteria > other Gammaproteobacteria > Shewanella)
Projected from a reference pathway through KEGG orthologs, so not all of it need apply to this organism.
Only part of this genome's gene assignments is listed here.
Class: Metabolism > Metabolism of terpenoids and polyketides

[C5 isoprenoid biosynthesis, non-mevalonate pathway (module M00096, partly present)]
1) D-Glyceraldehyde 3-phosphate + Pyruvate <=> 1-Deoxy-D-xylulose 5-phosphate. Pyruvate + D-Glyceraldehyde 3-phosphate <=> 1-Deoxy-D-xylulose 5-phosphate + CO2 (R05636, EC 2.2.1.7). Catalysed by 1-deoxy-D-xylulose-5-phosphate synthase: FM037_20720.
2) 1-Deoxy-D-xylulose 5-phosphate => 2-C-Methyl-D-erythritol 4-phosphate. 2-C-Methyl-D-erythritol 4-phosphate + NADP+ <=> 1-Deoxy-D-xylulose 5-phosphate + NADPH + H+ (R05688, EC 1.1.1.267). Catalysed by 1-deoxy-D-xylulose-5-phosphate reductoisomerase: ispC (FM037_20150).
3) 2-C-Methyl-D-erythritol 4-phosphate => 4-(Cytidine 5'-diphospho)-2-C-methyl-D-erythritol. 2-C-Methyl-D-erythritol 4-phosphate + CTP <=> 4-(Cytidine 5'-diphospho)-2-C-methyl-D-erythritol + Diphosphate (R05633, EC 2.7.7.60). Catalysed by 2-C-methyl-D-erythritol 4-phosphate cytidylyltransferase: ispD (FM037_07535).
4) 4-(Cytidine 5'-diphospho)-2-C-methyl-D-erythritol => 2-Phospho-4-(cytidine 5'-diphospho)-2-C-methyl-D-erythritol. 4-(Cytidine 5'-diphospho)-2-C-methyl-D-erythritol + ATP <=> 2-Phospho-4-(cytidine 5'-diphospho)-2-C-methyl-D-erythritol + ADP (R05634, EC 2.7.1.148). Catalysed by 4-diphosphocytidyl-2-C-methyl-D-erythritol kinase: ispE (FM037_06390).
5) 2-Phospho-4-(cytidine 5'-diphospho)-2-C-methyl-D-erythritol => 2-C-Methyl-D-erythritol 2,4-cyclodiphosphate. 2-Phospho-4-(cytidine 5'-diphospho)-2-C-methyl-D-erythritol <=> 2-C-Methyl-D-erythritol 2,4-cyclodiphosphate + CMP (R05637, EC 4.6.1.12). Catalysed by 2-C-methyl-D-erythritol 2,4-cyclodiphosphate synthase: ispF (FM037_07540).
6) 2-C-Methyl-D-erythritol 2,4-cyclodiphosphate => 1-Hydroxy-2-methyl-2-butenyl 4-diphosphate. 2-C-Methyl-D-erythritol 2,4-cyclodiphosphate + 2 Reduced ferredoxin <=> 1-Hydroxy-2-methyl-2-butenyl 4-diphosphate + H2O + 2 Oxidized ferredoxin (R08689, EC 1.17.7.1). Catalysed by (E)-4-hydroxy-3-methylbut-2-enyl-diphosphate synthase: ispG (FM037_09335). Alternatively: 1-Hydroxy-2-methyl-2-butenyl 4-diphosphate + H2O + Oxidized flavodoxin <=> 2-C-Methyl-D-erythritol 2,4-cyclodiphosphate + Reduced flavodoxin (R10859, EC 1.17.7.3). Catalysed by (E)-4-hydroxy-3-methylbut-2-enyl-diphosphate synthase: ispG.
7) 1-Hydroxy-2-methyl-2-butenyl 4-diphosphate => Isopentenyl diphosphate. 1-Hydroxy-2-methyl-2-butenyl 4-diphosphate + 2 Reduced ferredoxin + 2 H+ <=> Isopentenyl diphosphate + 2 Oxidized ferredoxin + H2O (R05884, EC 1.17.7.4). Catalysed by 4-hydroxy-3-methylbut-2-en-1-yl diphosphate reductase: ispH (FM037_21385).
8) Isopentenyl diphosphate <=> Dimethylallyl diphosphate. Reaction R01123.

[C10-C20 isoprenoid biosynthesis, bacteria (module M00364, partly present)]
1) Dimethylallyl diphosphate + Isopentenyl diphosphate => Geranyl diphosphate. Dimethylallyl diphosphate + Isopentenyl diphosphate <=> Diphosphate + Geranyl diphosphate (R01658, EC 2.5.1.1). Catalysed by farnesyl diphosphate synthase: ispA (FM037_20715).
2) Geranyl diphosphate + Isopentenyl diphosphate => trans,trans-Farnesyl diphosphate. Geranyl diphosphate + Isopentenyl diphosphate <=> Diphosphate + trans,trans-Farnesyl diphosphate (R02003, EC 2.5.1.10). Catalysed by farnesyl diphosphate synthase: ispA.
3) trans,trans-Farnesyl diphosphate + Isopentenyl diphosphate => Geranylgeranyl diphosphate. Reaction R02061.

[Further reactions]
- Acetyl-CoA <=> Acetoacetyl-CoA. 2 Acetyl-CoA <=> CoA + Acetoacetyl-CoA (R00238, EC 2.3.1.9). Catalysed by acetyl-CoA C-acetyltransferase: FM037_19765.
- trans-Anhydromevalonate 5-phosphate => Isopentenyl phosphate. trans-Anhydromevalonate 5-phosphate <=> Isopentenyl phosphate + CO2 (R12895, EC 4.1.1.126). Catalysed by flavin prenyltransferase: FM037_23775.
- 1-Hydroxy-2-methyl-2-butenyl 4-diphosphate => Dimethylallyl diphosphate. Dimethylallyl diphosphate + 2 Oxidized ferredoxin + H2O <=> 1-Hydroxy-2-methyl-2-butenyl 4-diphosphate + 2 Reduced ferredoxin + 2 H+ (R08210, EC 1.17.7.4). Catalysed by 4-hydroxy-3-methylbut-2-en-1-yl diphosphate reductase: ispH.
- trans,trans-Farnesyl diphosphate => di-trans,poly-cis-Undecaprenyl diphosphate. trans,trans-Farnesyl diphosphate + 8 Isopentenyl diphosphate <=> di-trans,poly-cis-Undecaprenyl diphosphate + 8 Diphosphate (R06447, EC 2.5.1.31). Catalysed by undecaprenyl diphosphate synthase: uppS (FM037_20160).
- trans,trans-Farnesyl diphosphate => all-trans-Octaprenyl diphosphate. trans,trans-Farnesyl diphosphate + 5 Isopentenyl diphosphate <=> all-trans-Octaprenyl diphosphate + 5 Diphosphate (R09248, EC 2.5.1.90). Catalysed by octaprenyl-diphosphate synthase: ispB (FM037_23025).
